Transport in Paraburkholderia fungorum (part 1 of 2)
Subsystem of Paraburkholderia_fungorum_MAG_01__testmultiplegenomes_RAST_fbamodel_SEED_model (TheMEMOLab/SalmonMicrobialGenomeAtlas_SMGA), a genome-scale metabolic model of Paraburkholderia fungorum. It holds 132 reactions and 116 genes.
The model file names no subsystems; reactions are grouped by the subsystem or pathway that their identifiers have in BiGG, VMH, KEGG or MetaCyc, so a group may be only a fragment of its pathway.

- H+ [extracellular_0] + Fumarate [extracellular_0] <-> H+ [cytosol_0] + Fumarate [cytosol_0]. Transport of dicarboxylates extracellular (EC 2.A.56.-.-), encoded by Paraburkholderia_fungorum_MAG_01__testmultiplegenomes.RAST.CDS.2394 or Paraburkholderia_fungorum_MAG_01__testmultiplegenomes.RAST.CDS.1546.
- 2 H+ [cytosol_0] + H2 [cytosol_0] + Ubiquinone-8 [cytosol_0] -> 2 H+ [extracellular_0] + Ubiquinol-8 [cytosol_0]. hydrogenase (ubiquinone-8: 2 protons) (periplasm) (EC 1.18.99.1), encoded by Paraburkholderia_fungorum_MAG_01__testmultiplegenomes.RAST.CDS.2344.
- NADH [cytosol_0] + NADP [cytosol_0] + 2 H+ [extracellular_0] -> NAD [cytosol_0] + NADPH [cytosol_0] + 2 H+ [cytosol_0]. NAD(P) transhydrogenase (periplasm) (EC 1.6.1.1), encoded by Paraburkholderia_fungorum_MAG_01__testmultiplegenomes.RAST.CDS.1057 or Paraburkholderia_fungorum_MAG_01__testmultiplegenomes.RAST.CDS.1056 or Paraburkholderia_fungorum_MAG_01__testmultiplegenomes.RAST.CDS.1058.
- NH3 [extracellular_0] <-> NH3 [cytosol_0]. Ammonia transport via diffusion, encoded by Paraburkholderia_fungorum_MAG_01__testmultiplegenomes.RAST.CDS.2385.
- H2O [cytosol_0] + ATP [cytosol_0] + Phosphate [extracellular_0] -> ADP [cytosol_0] + 2 Phosphate [cytosol_0] + H+ [cytosol_0]. phosphate transporting ATPase (EC 3.6.3.27, 3.A.1.7.-, 7.3.2.1), encoded by Paraburkholderia_fungorum_MAG_01__testmultiplegenomes.RAST.CDS.434 or Paraburkholderia_fungorum_MAG_01__testmultiplegenomes.RAST.CDS.433 or Paraburkholderia_fungorum_MAG_01__testmultiplegenomes.RAST.CDS.431 or Paraburkholderia_fungorum_MAG_01__testmultiplegenomes.RAST.CDS.432.
- H+ [extracellular_0] + L-Lactate [extracellular_0] <-> H+ [cytosol_0] + L-Lactate [cytosol_0]. L-lactate reversible transport via proton symport, encoded by Paraburkholderia_fungorum_MAG_01__testmultiplegenomes.RAST.CDS.62.
- D-Glucose [extracellular_0] + Phosphoenolpyruvate [cytosol_0] -> Pyruvate [cytosol_0] + D-glucose-6-phosphate [cytosol_0]. D glucose transport via PEP Pyr PTS, encoded by (Paraburkholderia_fungorum_MAG_01__testmultiplegenomes.RAST.CDS.2348 or Paraburkholderia_fungorum_MAG_01__testmultiplegenomes.RAST.CDS.2380) or Paraburkholderia_fungorum_MAG_01__testmultiplegenomes.RAST.CDS.2382 or (Paraburkholderia_fungorum_MAG_01__testmultiplegenomes.RAST.CDS.2381 or Paraburkholderia_fungorum_MAG_01__testmultiplegenomes.RAST.CDS.2348).
- Phosphoenolpyruvate [cytosol_0] + Salicin [extracellular_0] <-> Pyruvate [cytosol_0] + Salicin-6P [cytosol_0]. salicin transport via PEP:Pyr PTS, encoded by Paraburkholderia_fungorum_MAG_01__testmultiplegenomes.RAST.CDS.2348 or Paraburkholderia_fungorum_MAG_01__testmultiplegenomes.RAST.CDS.2380.
- Phosphoenolpyruvate [cytosol_0] + GLUM [extracellular_0] <-> Pyruvate [cytosol_0] + D-Glucosamine phosphate [cytosol_0]. D-glucosamine transport via PEP:Pyr PTS, encoded by Paraburkholderia_fungorum_MAG_01__testmultiplegenomes.RAST.CDS.2380 or Paraburkholderia_fungorum_MAG_01__testmultiplegenomes.RAST.CDS.2348.
- Phosphoenolpyruvate [cytosol_0] + D-Fructose [extracellular_0] <-> Pyruvate [cytosol_0] + D-fructose-1-phosphate [cytosol_0]. D-fructose transport via PEP:Pyr PTS, encoded by Paraburkholderia_fungorum_MAG_01__testmultiplegenomes.RAST.CDS.2380 or Paraburkholderia_fungorum_MAG_01__testmultiplegenomes.RAST.CDS.2348.
- Phosphoenolpyruvate [cytosol_0] + D-Mannitol [extracellular_0] <-> Pyruvate [cytosol_0] + D-mannitol-1-phosphate [cytosol_0]. mannitol transport via PEP:Pyr PTS, encoded by Paraburkholderia_fungorum_MAG_01__testmultiplegenomes.RAST.CDS.2380 or Paraburkholderia_fungorum_MAG_01__testmultiplegenomes.RAST.CDS.2348.
- Phosphoenolpyruvate [cytosol_0] + Maltose [extracellular_0] <-> Pyruvate [cytosol_0] + maltose-6-phosphate [cytosol_0]. maltose transport via PEP:Pyr PTS, encoded by Paraburkholderia_fungorum_MAG_01__testmultiplegenomes.RAST.CDS.2348 or Paraburkholderia_fungorum_MAG_01__testmultiplegenomes.RAST.CDS.2380.
- Phosphoenolpyruvate [cytosol_0] + Sucrose [extracellular_0] <-> Pyruvate [cytosol_0] + 6-Phosphosucrose [cytosol_0]. sucrose transport via PEP:Pyr PTS, encoded by Paraburkholderia_fungorum_MAG_01__testmultiplegenomes.RAST.CDS.2348 or Paraburkholderia_fungorum_MAG_01__testmultiplegenomes.RAST.CDS.2380.
- Phosphoenolpyruvate [cytosol_0] + Dulcose [extracellular_0] <-> Pyruvate [cytosol_0] + Galactitol 1-phosphate [cytosol_0]. Galactitol transport via PEP:Pyr PTS, encoded by Paraburkholderia_fungorum_MAG_01__testmultiplegenomes.RAST.CDS.2348 or Paraburkholderia_fungorum_MAG_01__testmultiplegenomes.RAST.CDS.2380.
- Phosphoenolpyruvate [cytosol_0] + N-Acetyl-D-glucosamine [extracellular_0] <-> Pyruvate [cytosol_0] + N-Acetyl-D-glucosamine 6-phosphate [cytosol_0]. N-Acetyl-D-glucosamine transport via PEP:Pyr PTS, encoded by Paraburkholderia_fungorum_MAG_01__testmultiplegenomes.RAST.CDS.2380 or Paraburkholderia_fungorum_MAG_01__testmultiplegenomes.RAST.CDS.2348.
- Phosphoenolpyruvate [cytosol_0] + Ursin [extracellular_0] <-> Pyruvate [cytosol_0] + Arbutin-6P [cytosol_0]. arbutin transport via PEP:Pyr PTS, encoded by Paraburkholderia_fungorum_MAG_01__testmultiplegenomes.RAST.CDS.2380 or Paraburkholderia_fungorum_MAG_01__testmultiplegenomes.RAST.CDS.2348.
- Phosphoenolpyruvate [cytosol_0] + Sorbitol [extracellular_0] <-> Pyruvate [cytosol_0] + Sorbitol 6-phosphate [cytosol_0]. D-sorbitol transport via PEP:Pyr PTS (periplasm), encoded by Paraburkholderia_fungorum_MAG_01__testmultiplegenomes.RAST.CDS.2380 or Paraburkholderia_fungorum_MAG_01__testmultiplegenomes.RAST.CDS.2348.
- Phosphoenolpyruvate [cytosol_0] + D-Mannose [extracellular_0] <-> Pyruvate [cytosol_0] + D-mannose-6-phosphate [cytosol_0]. D-mannose transport via PEP:Pyr PTS, encoded by Paraburkholderia_fungorum_MAG_01__testmultiplegenomes.RAST.CDS.2348 or Paraburkholderia_fungorum_MAG_01__testmultiplegenomes.RAST.CDS.2380.
- Phosphoenolpyruvate [cytosol_0] + TRHL [extracellular_0] <-> Pyruvate [cytosol_0] + Trehalose 6-phosphate [cytosol_0]. trehalose transport via PEP:Pyr PTS, encoded by Paraburkholderia_fungorum_MAG_01__testmultiplegenomes.RAST.CDS.2380 or Paraburkholderia_fungorum_MAG_01__testmultiplegenomes.RAST.CDS.2348.
- Phosphate [extracellular_0] + 3 Na+ [extracellular_0] -> Phosphate [cytosol_0] + 3 Na+ [cytosol_0]. phosphate transport inout via three Na plus symporter (EC 2.A.58.-.-), encoded by Paraburkholderia_fungorum_MAG_01__testmultiplegenomes.RAST.CDS.2402.
- O2 [extracellular_0] -> O2 [cytosol_0]. O2 transport via diffusion, encoded by unknown gene.
- CO2 [extracellular_0] <-> CO2 [cytosol_0]. CO2 transporter via diffusion, encoded by unknown gene.
- Methane [extracellular_0] <-> Methane [cytosol_0]. Methane Transport, encoded by unknown gene.
- 2 H+ [cytosol_0] + Na+ [extracellular_0] <-> 2 H+ [extracellular_0] + Na+ [cytosol_0]. Proton sodium antiport, encoded by Paraburkholderia_fungorum_MAG_01__testmultiplegenomes.RAST.CDS.503 or Paraburkholderia_fungorum_MAG_01__testmultiplegenomes.RAST.CDS.59 or Paraburkholderia_fungorum_MAG_01__testmultiplegenomes.RAST.CDS.1270 or Paraburkholderia_fungorum_MAG_01__testmultiplegenomes.RAST.CDS.1270 or Paraburkholderia_fungorum_MAG_01__testmultiplegenomes.RAST.CDS.1487.
- H2 [cytosol_0] <-> H2 [extracellular_0]. hydrogen transport via diffusion (extracellular to periplasm), encoded by unknown gene.
- H2O [extracellular_0] <-> H2O [cytosol_0]. H2Ot5, encoded by Paraburkholderia_fungorum_MAG_01__testmultiplegenomes.RAST.CDS.1606 or Paraburkholderia_fungorum_MAG_01__testmultiplegenomes.RAST.CDS.1382.
- H2O [cytosol_0] + ATP [cytosol_0] + Ornithine [extracellular_0] -> ADP [cytosol_0] + Phosphate [cytosol_0] + Ornithine [cytosol_0] + H+ [cytosol_0]. ornithine transport via ABC system (EC 3.6.3.21), encoded by Paraburkholderia_fungorum_MAG_01__testmultiplegenomes.RAST.CDS.791 or Paraburkholderia_fungorum_MAG_01__testmultiplegenomes.RAST.CDS.789 or Paraburkholderia_fungorum_MAG_01__testmultiplegenomes.RAST.CDS.790.
- Succinate [extracellular_0] + H+ [extracellular_0] <-> Succinate [cytosol_0] + H+ [cytosol_0]. Transport of succinate extracellular (EC 2.A.56.-.-), encoded by Paraburkholderia_fungorum_MAG_01__testmultiplegenomes.RAST.CDS.2394 or Paraburkholderia_fungorum_MAG_01__testmultiplegenomes.RAST.CDS.1546.
- H2O [cytosol_0] + ATP [cytosol_0] + L-methionine R-oxide [extracellular_0] -> ADP [cytosol_0] + Phosphate [cytosol_0] + H+ [cytosol_0] + L-methionine R-oxide [cytosol_0]. L-methionine R-oxide transport via ABC system, encoded by Paraburkholderia_fungorum_MAG_01__testmultiplegenomes.RAST.CDS.1223 and (Paraburkholderia_fungorum_MAG_01__testmultiplegenomes.RAST.CDS.2353 or Paraburkholderia_fungorum_MAG_01__testmultiplegenomes.RAST.CDS.1224).
- H2O [cytosol_0] + ATP [cytosol_0] + Pb [cytosol_0] -> ADP [cytosol_0] + Phosphate [cytosol_0] + H+ [cytosol_0] + Pb [extracellular_0]. Lead (Pb+2) ABC transporter, encoded by Paraburkholderia_fungorum_MAG_01__testmultiplegenomes.RAST.CDS.939.
- H2O [cytosol_0] + ATP [cytosol_0] + Xylose [extracellular_0] -> ADP [cytosol_0] + Phosphate [cytosol_0] + H+ [cytosol_0] + Xylose [cytosol_0]. D xylose transport via ABC system, encoded by Paraburkholderia_fungorum_MAG_01__testmultiplegenomes.RAST.CDS.1816 or Paraburkholderia_fungorum_MAG_01__testmultiplegenomes.RAST.CDS.1815 or Paraburkholderia_fungorum_MAG_01__testmultiplegenomes.RAST.CDS.1814.
- H2O [cytosol_0] + ATP [cytosol_0] + Cd2+ [cytosol_0] -> ADP [cytosol_0] + Phosphate [cytosol_0] + H+ [cytosol_0] + Cd2+ [extracellular_0]. Cadmium translocating P type ATPase (EC 3.6.3.3, 3.6.3.46, 3.A.3.-.-), encoded by Paraburkholderia_fungorum_MAG_01__testmultiplegenomes.RAST.CDS.939.
- H+ [extracellular_0] + K+ [extracellular_0] + Cd2+ [cytosol_0] <-> H+ [cytosol_0] + K+ [cytosol_0] + Cd2+ [extracellular_0]. cadminum transport out via antiport, encoded by Paraburkholderia_fungorum_MAG_01__testmultiplegenomes.RAST.CDS.202 or Paraburkholderia_fungorum_MAG_01__testmultiplegenomes.RAST.CDS.1188.
- H2O [cytosol_0] + ATP [cytosol_0] + Cbl [extracellular_0] -> ADP [cytosol_0] + Phosphate [cytosol_0] + H+ [cytosol_0] + Cbl [cytosol_0]. Cob(1)alamin transport via ABC system (periplasm) (EC 3.6.3.33), encoded by Paraburkholderia_fungorum_MAG_01__testmultiplegenomes.RAST.CDS.700 or Paraburkholderia_fungorum_MAG_01__testmultiplegenomes.RAST.CDS.706.
- H2O [cytosol_0] + ATP [cytosol_0] + Glycerol-3-phosphate [extracellular_0] -> ADP [cytosol_0] + Phosphate [cytosol_0] + H+ [cytosol_0] + Glycerol-3-phosphate [cytosol_0]. ATP phosphohydrolase glycerol 3 phosphate importing (EC 3.6.3.20, 7.6.2.j), encoded by Paraburkholderia_fungorum_MAG_01__testmultiplegenomes.RAST.CDS.1749 or Paraburkholderia_fungorum_MAG_01__testmultiplegenomes.RAST.CDS.1752 or (Paraburkholderia_fungorum_MAG_01__testmultiplegenomes.RAST.CDS.200 or Paraburkholderia_fungorum_MAG_01__testmultiplegenomes.RAST.CDS.1750) or Paraburkholderia_fungorum_MAG_01__testmultiplegenomes.RAST.CDS.1751.
- H2O [cytosol_0] + ATP [cytosol_0] + L-Leucine [extracellular_0] -> ADP [cytosol_0] + Phosphate [cytosol_0] + H+ [cytosol_0] + L-Leucine [cytosol_0]. nonpolar amino acid transporting ATPase (EC 3.6.3.22), encoded by Paraburkholderia_fungorum_MAG_01__testmultiplegenomes.RAST.CDS.669 or Paraburkholderia_fungorum_MAG_01__testmultiplegenomes.RAST.CDS.670 or Paraburkholderia_fungorum_MAG_01__testmultiplegenomes.RAST.CDS.1794 or Paraburkholderia_fungorum_MAG_01__testmultiplegenomes.RAST.CDS.1322 or Paraburkholderia_fungorum_MAG_01__testmultiplegenomes.RAST.CDS.1321 or Paraburkholderia_fungorum_MAG_01__testmultiplegenomes.RAST.CDS.668 or Paraburkholderia_fungorum_MAG_01__testmultiplegenomes.RAST.CDS.671.
- L-Leucine [extracellular_0] + H+ [extracellular_0] <-> L-Leucine [cytosol_0] + H+ [cytosol_0]. Branched chain amino acid:H+ symporter (Leucine), encoded by unknown gene.
- H2O [cytosol_0] + ATP [cytosol_0] + Cys-Gly [extracellular_0] -> ADP [cytosol_0] + Phosphate [cytosol_0] + H+ [cytosol_0] + Cys-Gly [cytosol_0]. oligopeptide transporting ATPase (EC 3.6.3.23, 3.A.1.5.-), encoded by Paraburkholderia_fungorum_MAG_01__testmultiplegenomes.RAST.CDS.1454 or Paraburkholderia_fungorum_MAG_01__testmultiplegenomes.RAST.CDS.1456 or (Paraburkholderia_fungorum_MAG_01__testmultiplegenomes.RAST.CDS.1452 or Paraburkholderia_fungorum_MAG_01__testmultiplegenomes.RAST.CDS.1451) or Paraburkholderia_fungorum_MAG_01__testmultiplegenomes.RAST.CDS.1453 or Paraburkholderia_fungorum_MAG_01__testmultiplegenomes.RAST.CDS.1455.
- (R)-3-Hydroxybutanoate [extracellular_0] <-> (R)-3-Hydroxybutanoate [cytosol_0]. transport of (r)-3-hydroxybutanoate [extraorganism-cytosol](passive), encoded by Paraburkholderia_fungorum_MAG_01__testmultiplegenomes.RAST.CDS.876.
- H2O [cytosol_0] + ATP [cytosol_0] + Ni2+ [extracellular_0] -> ADP [cytosol_0] + Phosphate [cytosol_0] + H+ [cytosol_0] + Ni2+ [cytosol_0]. nickel transport via ABC system (EC 3.6.3.24, 7.2.2.i), encoded by Paraburkholderia_fungorum_MAG_01__testmultiplegenomes.RAST.CDS.682 or Paraburkholderia_fungorum_MAG_01__testmultiplegenomes.RAST.CDS.633 or Paraburkholderia_fungorum_MAG_01__testmultiplegenomes.RAST.CDS.634.
- H2O [cytosol_0] + ATP [cytosol_0] + L-Methionine [extracellular_0] -> ADP [cytosol_0] + Phosphate [cytosol_0] + L-Methionine [cytosol_0] + H+ [cytosol_0]. nonpolar amino acid transporting ATPase (EC 3.6.3.22), encoded by (Paraburkholderia_fungorum_MAG_01__testmultiplegenomes.RAST.CDS.1223 and (Paraburkholderia_fungorum_MAG_01__testmultiplegenomes.RAST.CDS.2353 or Paraburkholderia_fungorum_MAG_01__testmultiplegenomes.RAST.CDS.1224)) or Paraburkholderia_fungorum_MAG_01__testmultiplegenomes.RAST.CDS.1222.
- H+ [extracellular_0] + L-Methionine [extracellular_0] <-> H+ [cytosol_0] + L-Methionine [cytosol_0]. L-methionine reversible transport via proton symport, encoded by unknown gene.
- 0.5 O2 [cytosol_0] + 2.5 H+ [cytosol_0] + Ubiquinol-8 [cytosol_0] -> H2O [cytosol_0] + 2.5 H+ [extracellular_0] + Ubiquinone-8 [cytosol_0]. cytochrome oxidase bo3 (ubiquinol-8: 2.5 protons), encoded by Paraburkholderia_fungorum_MAG_01__testmultiplegenomes.RAST.CDS.1536 or (Paraburkholderia_fungorum_MAG_01__testmultiplegenomes.RAST.CDS.1717 and Paraburkholderia_fungorum_MAG_01__testmultiplegenomes.RAST.CDS.1718) or Paraburkholderia_fungorum_MAG_01__testmultiplegenomes.RAST.CDS.1537 or Paraburkholderia_fungorum_MAG_01__testmultiplegenomes.RAST.CDS.1535 or (Paraburkholderia_fungorum_MAG_01__testmultiplegenomes.RAST.CDS.2345 and Paraburkholderia_fungorum_MAG_01__testmultiplegenomes.RAST.CDS.2344) or Paraburkholderia_fungorum_MAG_01__testmultiplegenomes.RAST.CDS.1534 or Paraburkholderia_fungorum_MAG_01__testmultiplegenomes.RAST.CDS.1954.
- H+ [extracellular_0] + Citrate [extracellular_0] <-> H+ [cytosol_0] + Citrate [cytosol_0]. Transport of citrate extracellular (EC 2.A.1.6.-), encoded by Paraburkholderia_fungorum_MAG_01__testmultiplegenomes.RAST.CDS.2020 or Paraburkholderia_fungorum_MAG_01__testmultiplegenomes.RAST.CDS.1185.
- H2O [cytosol_0] + ATP [cytosol_0] + L-Histidine [extracellular_0] -> ADP [cytosol_0] + Phosphate [cytosol_0] + H+ [cytosol_0] + L-Histidine [cytosol_0]. ATP phosphohydrolase polar amino acid importing (EC 3.6.3.21), encoded by Paraburkholderia_fungorum_MAG_01__testmultiplegenomes.RAST.CDS.790 or Paraburkholderia_fungorum_MAG_01__testmultiplegenomes.RAST.CDS.791 or Paraburkholderia_fungorum_MAG_01__testmultiplegenomes.RAST.CDS.789.
- L-Histidine [extracellular_0] + H+ [extracellular_0] <-> L-Histidine [cytosol_0] + H+ [cytosol_0]. HISt2, encoded by unknown gene.
- H2O [cytosol_0] + ATP [cytosol_0] + Taurine [extracellular_0] -> ADP [cytosol_0] + Phosphate [cytosol_0] + H+ [cytosol_0] + Taurine [cytosol_0]. ATP phosphohydrolase taurine importing (EC 3.6.3.36, 3.A.1.17.-), encoded by Paraburkholderia_fungorum_MAG_01__testmultiplegenomes.RAST.CDS.2406 or Paraburkholderia_fungorum_MAG_01__testmultiplegenomes.RAST.CDS.2405 or Paraburkholderia_fungorum_MAG_01__testmultiplegenomes.RAST.CDS.2404.
- H2O [cytosol_0] + ATP [cytosol_0] + D-Methionine [extracellular_0] -> ADP [cytosol_0] + Phosphate [cytosol_0] + H+ [cytosol_0] + D-Methionine [cytosol_0]. D methionine transport via ABC system (EC 7.4.2.j), encoded by (Paraburkholderia_fungorum_MAG_01__testmultiplegenomes.RAST.CDS.2353 or Paraburkholderia_fungorum_MAG_01__testmultiplegenomes.RAST.CDS.1224) and Paraburkholderia_fungorum_MAG_01__testmultiplegenomes.RAST.CDS.1223.
- H2O [cytosol_0] + ATP [cytosol_0] + Gly-Cys [extracellular_0] -> ADP [cytosol_0] + Phosphate [cytosol_0] + H+ [cytosol_0] + Gly-Cys [cytosol_0]. Gly-Cys ABC transporters (EC 3.A.1.5.-), encoded by Paraburkholderia_fungorum_MAG_01__testmultiplegenomes.RAST.CDS.632.
- H2O [cytosol_0] + ATP [cytosol_0] + Putrescine [extracellular_0] -> ADP [cytosol_0] + Phosphate [cytosol_0] + H+ [cytosol_0] + Putrescine [cytosol_0]. putrescine transport via ABC system (EC 3.6.3.31), encoded by Paraburkholderia_fungorum_MAG_01__testmultiplegenomes.RAST.CDS.948 or Paraburkholderia_fungorum_MAG_01__testmultiplegenomes.RAST.CDS.945 or Paraburkholderia_fungorum_MAG_01__testmultiplegenomes.RAST.CDS.1822 or Paraburkholderia_fungorum_MAG_01__testmultiplegenomes.RAST.CDS.944 or Paraburkholderia_fungorum_MAG_01__testmultiplegenomes.RAST.CDS.947.
- H+ [extracellular_0] + Putrescine [extracellular_0] <-> Putrescine [cytosol_0] + H+ [cytosol_0]. Transport of putrescine extracellular, encoded by unknown gene.
- H+ [extracellular_0] + XAN [extracellular_0] <-> H+ [cytosol_0] + XAN [cytosol_0]. Xanthine ion-coupled transport (EC 2.A.40.-.-), encoded by Paraburkholderia_fungorum_MAG_01__testmultiplegenomes.RAST.CDS.1531.
- H+ [extracellular_0] + Allantoin [extracellular_0] <-> H+ [cytosol_0] + Allantoin [cytosol_0]. allantoin transport in via proton symport, encoded by Paraburkholderia_fungorum_MAG_01__testmultiplegenomes.RAST.CDS.78 or Paraburkholderia_fungorum_MAG_01__testmultiplegenomes.RAST.CDS.1827.
- H2O [cytosol_0] + ATP [cytosol_0] + L-Arabinose [extracellular_0] -> ADP [cytosol_0] + Phosphate [cytosol_0] + H+ [cytosol_0] + L-Arabinose [cytosol_0]. L arabinose transport via ABC system, encoded by Paraburkholderia_fungorum_MAG_01__testmultiplegenomes.RAST.CDS.1017 or (Paraburkholderia_fungorum_MAG_01__testmultiplegenomes.RAST.CDS.2035 or Paraburkholderia_fungorum_MAG_01__testmultiplegenomes.RAST.CDS.1018) or (Paraburkholderia_fungorum_MAG_01__testmultiplegenomes.RAST.CDS.1019 or Paraburkholderia_fungorum_MAG_01__testmultiplegenomes.RAST.CDS.2036).
- H2O [cytosol_0] + ATP [cytosol_0] + Vitamin B12r [extracellular_0] -> ADP [cytosol_0] + Phosphate [cytosol_0] + H+ [cytosol_0] + Vitamin B12r [cytosol_0]. ATP phosphohydrolase vitamin B12 importing (EC 3.6.3.33), encoded by Paraburkholderia_fungorum_MAG_01__testmultiplegenomes.RAST.CDS.700.
- H+ [extracellular_0] + Cytosine [extracellular_0] <-> H+ [cytosol_0] + Cytosine [cytosol_0]. cytosine transport in via proton symport, encoded by Paraburkholderia_fungorum_MAG_01__testmultiplegenomes.RAST.CDS.78 or Paraburkholderia_fungorum_MAG_01__testmultiplegenomes.RAST.CDS.1827.
- H2O [cytosol_0] + ATP [cytosol_0] + L-Aspartate [extracellular_0] -> ADP [cytosol_0] + Phosphate [cytosol_0] + L-Aspartate [cytosol_0] + H+ [cytosol_0]. ATP phosphohydrolase polar amino acid importing (EC 3.6.3.21), encoded by Paraburkholderia_fungorum_MAG_01__testmultiplegenomes.RAST.CDS.2082 or Paraburkholderia_fungorum_MAG_01__testmultiplegenomes.RAST.CDS.2080 or Paraburkholderia_fungorum_MAG_01__testmultiplegenomes.RAST.CDS.2081 or (Paraburkholderia_fungorum_MAG_01__testmultiplegenomes.RAST.CDS.2079 or Paraburkholderia_fungorum_MAG_01__testmultiplegenomes.RAST.CDS.405).